A KEGG organism pathway
Organism: Geomonas oryzisoli (Prokaryotes > Bacteria > Thermodesulfobacteriota > Geomonas)
Genes are placed on KEGG's reference pathway by orthology. The organism may not use every step.
Only part of this genome's gene assignments is listed here.

[Genes]
  ligA (KP004_13365): NAD-dependent DNA ligase LigA [K01972; EC 6.5.1.2]
  dnaB (KP004_06680): replicative DNA helicase [K02314; EC 5.6.2.3]
  dnaG (KP004_00305): DNA primase [K02316; EC 2.7.7.101]
  polA (KP004_00885): DNA polymerase I [K02335; EC 2.7.7.7]
  dnaE (KP004_05120): DNA polymerase III subunit alpha [K02337; EC 2.7.7.7]
  dnaN (KP004_19610): DNA polymerase III subunit beta [K02338; EC 2.7.7.7]
  holA (KP004_03070): DNA polymerase III subunit delta [K02340; EC 2.7.7.7]
  holB (KP004_04480): DNA polymerase III subunit delta' [K02341; EC 2.7.7.7]
  KP004_09115: DNA polymerase III subunit epsilon [K02342; EC 2.7.7.7]
  dnaX (KP004_20600): DNA polymerase III subunit gamma/tau [K02343; EC 2.7.7.7]
  rnhA (KP004_08480): ribonuclease HI [K03469; EC 3.1.26.4]
  KP004_16420: ribonuclease HII [K03470; EC 3.1.26.4]

Name of this pathway: DNA replication - Geomonas oryzisoli
KEGG pathway ger03030
Class: Genetic Information Processing > Replication and repair
